One subsystem of 2447885.3 (emmamglass/ProbioticsAndWomensHealth), a genome-scale metabolic model of Bacteroides faecalis: 4 reactions and 1 gene.
The model file names no subsystems; reactions are grouped by the subsystem or pathway that their identifiers have in BiGG, VMH, KEGG or MetaCyc, so a group may be only a fragment of its pathway.
Gene identifiers with a prefix, such as mmed:Mame_02196, appear to be sequence matches in KEGG and can belong to other species.

1. Glycochenodeoxycholate amidohydrolase, EC 3.5.1.24
   Glycochenodeoxycholate + H2O <-> Chenodiol + Glycine  (cytosol)
   Genes: mmed:Mame_02196

2. Glycocholate amidohydrolase, EC 3.5.1.24
   Glycocholate + H2O <-> Cholate + Glycine  (cytosol)
   Genes: mmed:Mame_02196

3. Taurocholate amidohydrolase, EC 3.5.1.24
   Taurocholate + H2O <-> Taurine + Cholate  (cytosol)
   Genes: mmed:Mame_02196

4. chenodeoxycholoyltaurine amidohydrolase, EC 3.5.1.24, 3.5.1.74
   Taurochenodeoxycholate + H2O <-> Taurine + Chenodiol  (cytosol)
   Genes: mmed:Mame_02196

Subsystem: Primary bile acid biosynthesis